One subsystem of AGORA2 Peptoniphilus indolicus ATCC 29427, a genome-scale metabolic model of Peptoniphilus indolicus ATCC 29427, version 2.01: 49 reactions and 16 genes.
Reactions are grouped by the subsystem they have in other AGORA2 strains.

1. R07384
   CMP + 2 H+ + Plasmenylethanolamine ⇌ 1-Alkenyl-2-acylglycerol + CDP-ethanolamine(1-)  (cytoplasm)
   Genes: g.28898.CDS.1823

2. CDP-glycerol polyglycerophosphate glycerophosphotransferase
   N-Acetyl-beta-D-mannosaminyl-1,4-N-acetyl-D- glucosaminyldiphosphoundecaprenol + 45 CDPglycerol ⇌ 45 CMP + 45 H+ + Prenol-45n teichoic acid  (cytoplasm)

3. D-alanine-polyphosphoribitol ligase
   45 D-alanine + 45 ATP + Prenol-45n teichoic acid → 45 AMP + 45 H2O + 45 Diphosphate + Prenol-45n teichoic acid-alanine substituted  (cytoplasm)

4. Teichoic acid D-alanine substituted export
   Peptidoglycan polymer (n-1 subunits) + Prenol-45n teichoic acid-alanine substituted ⇌ glycerol teichoic acid (n=45), linked, D-ala substituted + Undecaprenyl phosphate  (cytoplasm)

5. UDP-N-acetylglucosamine:undecaprenylphosphate N-acetylglucosamine -1-phosphate transferase, EC 2.7.8.33
   UDP-N-acetyl-alpha-D-glucosamine(2-) + Undecaprenyl phosphate → UMP + Undecaprenyl diphospho N-acetyl-glucosamine  (cytoplasm)
   Genes: g.28898.CDS.852

6. Minor teichoic acid synthesis (n=30)
   H2O + 30 UDP-N-acetyl-D-galactosamine(2-) + 30 UDPglucose ⇌ minor teichoic acid (acetylgalactosamine glucose phosphate, n=30) + 30 UDP + 30 UMP  (cytoplasm)

7. phospho-N-acetylmuramoyl-pentapeptide-transferase (gamma-glutamate), EC 2.7.8.13
   UDP-N-acetylmuramoyl-L-alanyl-gamma-D-glutamyl-L-lysyl-D-alanyl-D-alanine + Undecaprenyl phosphate → Undecaprenyl-diphospho-N-acetylmuramoyl-L-alanyl-gamma-D-glutamyl-L-lysyl-D-alanyl-D-alanine + UMP  (cytoplasm)
   Genes: g.28898.CDS.1823

8. UDP-N-acetylglucosamine-N-acetylmuramyl-(pentapeptide)pyrophosphoryl-undecaprenol N-acetylglucosamine transferase, EC 2.4.1.227
   Undecaprenyl-diphospho-N-acetylmuramoyl-L-alanyl-gamma-D-glutamyl-L-lysyl-D-alanyl-D-alanine + UDP-N-acetyl-alpha-D-glucosamine(2-) → H+ + Undecaprenyl-diphospho-N-acetylmuramoyl-(N-acetylglucosamine)-L-alanyl-gamma-D-glutamyl-L-lysyl-D-alanyl-D-alanine + UDP  (cytoplasm)
   Genes: g.28898.CDS.979

9. phospho-N-acetylmuramoyl-pentapeptide-transferase (meso-2,6-diaminopimelate), EC 2.7.8.13
   Undecaprenyl phosphate + UDP-N-acetylmuramoyl-L-alanyl-D-glutamyl-meso-2,6-diaminopimeloyl-D-alanyl-D-alanine → Undecaprenyl-diphospho-N-acetylmuramoyl-L-alanyl-D-glutamyl-meso-2,6-diaminopimeloyl-D-alanyl-D-alanine + UMP  (cytoplasm)
   Genes: g.28898.CDS.1823

10. UDP-N-acetylglucosamine-N-acetylmuramyl-(pentapeptide)pyrophosphoryl-undecaprenol N-acetylglucosamine transferase, EC 2.4.1.227
   UDP-N-acetyl-alpha-D-glucosamine(2-) + Undecaprenyl-diphospho-N-acetylmuramoyl-L-alanyl-D-glutamyl-meso-2,6-diaminopimeloyl-D-alanyl-D-alanine → H+ + Undecaprenyl-diphospho-N-acetylmuramoyl-(N-acetylglucosamine)-L-ala-D-glu-meso-2,6-diaminopimeloyl-D-ala-D-ala + UDP  (cytoplasm)
   Genes: g.28898.CDS.979

11. Peptidoglycan subunit synthesis
   Peptidoglycan polymer (n-1 subunits) + H+ + Undecaprenyl-diphospho-N-acetylmuramoyl-(N-acetylglucosamine)-L-ala-D-glu-meso-2,6-diaminopimeloyl-D-ala-D-ala → Peptidoglycan polymer (n subunits) + CO2 + Undecaprenyl diphosphate  (cytoplasm)
   Genes: g.28898.CDS.1740

12. undecaprenyl-diphosphatase, EC 3.6.1.27
   H2O + Undecaprenyl diphosphate → H+ + phosphate + Undecaprenyl phosphate  (cytoplasm)
   Genes: g.28898.CDS.872

13. Teichoic acid glucose substituted export
   Peptidoglycan polymer (n-1 subunits) + Prenol-45n teichoic acid-glucose substituted ⇌ glycerol teichoic acid (n=45), linked, glucose substituted + Undecaprenyl phosphate  (cytoplasm)

14. Teichoic acid unsubstituted export
   Peptidoglycan polymer (n-1 subunits) + Prenol-45n teichoic acid ⇌ glycerol teichoic acid (n=45), linked, unsubstituted + Undecaprenyl phosphate  (cytoplasm)

15. Polyglycerol-phosphate alpha-glucosyltransferase
   Prenol-45n teichoic acid + 45 UDPglucose ⇌ 45 H+ + Prenol-45n teichoic acid-glucose substituted + 45 UDP  (cytoplasm)

16. Ethanolamine ammonia-lyase, EC 4.3.1.7
   Ethanolamine → Acetaldehyde + Ammonium  (cytoplasm)
   Genes: g.28898.CDS.1945

17. glucosamine-1-phosphate N-acetyltransferase, EC 2.3.1.157
   Acetyl-CoA + D-Glucosamine 1-phosphate → N-Acetyl-D-glucosamine 1-phosphate + CoA + H+  (cytoplasm)
   Genes: 997350.3.1046_5_4.peg

18. Hexadecanoyl(palmitoyl)-glycerol-3-phosphate O-acyltransferase
   Glycerol 3-phosphate + fa6coa,Iso-C16:0 CoA Isohexadecanoyl-CoA ⇌ 1-hexadecanoyl-sn-glycerol 3-phosphate + CoA  (cytoplasm)
   Genes: g.28898.CDS.2090 and (g.28898.CDS.1802 or g.28898.CDS.1805)

19. isoheptadecanoyl-UDP-glucosyltransferase (monoglucosyl)
   1,2-Diisoheptadecanoyl-sn-glycerol + UDPglucose ⇌ H+ + Monoglucosyl-1,2 diisoheptadecanoylglycerol + UDP  (cytoplasm)

20. isoheptadecanoyl-UDP-glucosyltransferase (diglucosyl)
   Monoglucosyl-1,2 diisoheptadecanoylglycerol + UDPglucose ⇌ Diglucosyl-1,2 diisoheptadecanoylglycerol + H+ + UDP  (cytoplasm)

21. isoheptadecanoyl-lipoteichoic acid synthesis (n=24), linked, unsubstituted, EC 2.7.8.12
   24 CDPglycerol + Diglucosyl-1,2 diisoheptadecanoylglycerol ⇌ 24 CMP + 24 H+ + Isoheptadecanoyllipoteichoic acid (n=24), linked, unsubstituted  (cytoplasm)

22. Isoheptadecanoyl-lipoteichoic acid synthesis n=24 linked glucose substituted
   Isoheptadecanoyllipoteichoic acid (n=24), linked, unsubstituted + 24 UDPglucose ⇌ 24 H+ + Isoheptadecanoyllipoteichoic acid (n=24), linked, glucose substituted + 24 UDP  (cytoplasm)

23. Isoheptadecanoyl-lipoteichoic acid synthesis n=24 unlinked D-alanine substituted
   24 D-alanine + 24 ATP + Isoheptadecanoyllipoteichoic acid (n=24), linked, unsubstituted → 24 AMP + 24 H2O + Isoheptadecanoyllipoteichoic acid (n=24), linked, D-alanine substituted + 24 Diphosphate  (cytoplasm)

24. isoheptadecanoyl-lipoteichoic acid synthesis (n=24), linked, N-acetylglucosamine substituted, EC 2.7.8.-
   Isoheptadecanoyllipoteichoic acid (n=24), linked, unsubstituted + 24 UDP-N-acetyl-alpha-D-glucosamine(2-) ⇌ 24 H+ + Isoheptadecanoyllipoteichoic acid (n=24), linked, N-acetyl-D-glucosamine + 24 UDP  (cytoplasm)
   Genes: g.28898.CDS.852

25. phosphoglucosamine mutase, EC 5.4.2.10
   D-Glucosamine 1-phosphate ⇌ D-Glucosamine 6-phosphate  (cytoplasm)
   Genes: 997350.3.838_3.peg

26. Stearoyl-glycerol-3-phosphate O-acyltransferase
   Glycerol 3-phosphate + Stearoyl-CoA (n-C18:0CoA) → 1-octadecanoyl-sn-glycerol 3-phosphate + CoA  (cytoplasm)
   Genes: (g.28898.CDS.1805 or g.28898.CDS.1802) and g.28898.CDS.2090

27. Stearoyl-UDP-glucosyltransferase monoglucosyl
   1,2-Diacyl-sn-glycerol (dioctadecanoyl, n-C18:0) + UDPglucose → H+ + Monoglucosyl-1,2 distearoylglycerol + UDP  (cytoplasm)

28. Stearoyl-UDP-glucosyltransferase diglucosyl
   Monoglucosyl-1,2 distearoylglycerol + UDPglucose → Diglucosyl-1,2 distearoylglycerol + H+ + UDP  (cytoplasm)

29. stearoyl-lipoteichoic acid synthesis (n=24), linked, unsubstituted, EC 2.7.8.12
   24 CDPglycerol + Diglucosyl-1,2 distearoylglycerol ⇌ 24 CMP + 24 H+ + Stearoyllipoteichoic acid (n=24), linked, unsubstituted  (cytoplasm)

30. Stearoyl-lipoteichoic acsd synthesis n=24 linked glucose substituted
   Stearoyllipoteichoic acid (n=24), linked, unsubstituted + 24 UDPglucose ⇌ 24 H+ + Stearoyllipoteichoic acid (n=24), linked, glucose substituted + 24 UDP  (cytoplasm)

31. Stearoyl-lipoteichoic acid synthesis n=24 unlinked D-alanine substituted
   24 D-alanine + 24 ATP + Stearoyllipoteichoic acid (n=24), linked, unsubstituted → 24 AMP + 24 H2O + 24 Diphosphate + Stearoyllipoteichoic acid (n=24), linked, D-alanine substituted  (cytoplasm)

32. stearoyl-lipoteichoic acid synthesis (n=24), linked, N-acetylglucosamine substituted, EC 2.7.8.-
   Stearoyllipoteichoic acid (n=24), linked, unsubstituted + 24 UDP-N-acetyl-alpha-D-glucosamine(2-) ⇌ 24 H+ + Stearoyllipoteichoic acid (n=24), linked, N-acetyl-D-glucosamine + 24 UDP  (cytoplasm)
   Genes: g.28898.CDS.852

33. Tetradecanoyl-CoA(myristoyl)-glycerol-3-phosphate O-acyltransferase
   Glycerol 3-phosphate + Tetradecanoyl-CoA (n-C14:0CoA) ⇌ 1-tetradecanoyl-sn-glycerol 3-phosphate + CoA  (cytoplasm)
   Genes: g.28898.CDS.2090 and (g.28898.CDS.1805 or g.28898.CDS.1802)

34. anteisoheptadecanoyl-lipoteichoic acid synthesis (n=24), linked, unsubstituted, EC 2.7.8.12
   24 CDPglycerol + Diglucosyl-1,2 dianteisoheptadecanoylglycerol ⇌ Anteisoheptadecanoyllipoteichoic acid (n=24), linked, unsubstituted + 24 CMP + 24 H+  (cytoplasm)

35. Anteisoheptadecanoyl-lipoteichoic acid synthesis n=24 linked glucose substituted
   Anteisoheptadecanoyllipoteichoic acid (n=24), linked, unsubstituted + 24 UDPglucose ⇌ Anteisoheptadecanoyllipoteichoic acid (n=24), linked, glucose substituted + 24 H+ + 24 UDP  (cytoplasm)

36. Anteisoheptadecanoyl-lipoteichoic acid synthesis n=24 unlinked D-alanine substituted
   Anteisoheptadecanoyllipoteichoic acid (n=24), linked, unsubstituted + 24 D-alanine + 24 ATP → Anteisoheptadecanoyllipoteichoic acid (n=24), linked, D-alanine substituted + 24 AMP + 24 H2O + 24 Diphosphate  (cytoplasm)

37. anteisoheptadecanoyl-lipoteichoic acid synthesis (n=24), linked, N-acetylglucosamine substituted, EC 2.7.8.-
   Anteisoheptadecanoyllipoteichoic acid (n=24), linked, unsubstituted + 24 UDP-N-acetyl-alpha-D-glucosamine(2-) ⇌ Anteisoheptadecanoyllipoteichoic acid (n=24), linked, N-acetyl-D-glucosamine + 24 H+ + 24 UDP  (cytoplasm)
   Genes: g.28898.CDS.852

38. myristoyl-lipoteichoic acid synthesis (n=24), linked, N-acetylglucosamine substituted, EC 2.7.8.-
   Myristoyllipoteichoic acid (n=24), linked, unsubstituted + 24 UDP-N-acetyl-alpha-D-glucosamine(2-) ⇌ 24 H+ + Myristoyllipoteichoic acid (n=24), linked, N-acetyl-D-glucosamine + 24 UDP  (cytoplasm)
   Genes: g.28898.CDS.852

39. palmitoyl-lipoteichoic acid synthesis (n=24), linked, N-acetylglucosamine substituted, EC 2.7.8.-
   Palmitoyllipoteichoic acid (n=24), linked, unsubstituted + 24 UDP-N-acetyl-alpha-D-glucosamine(2-) ⇌ 24 H+ + Palmitoyllipoteichoic acid (n=24), linked, N-acetyl-D-glucosamine + 24 UDP  (cytoplasm)
   Genes: g.28898.CDS.852

40. anteisopentadecanoyl-lipoteichoic acid synthesis (n=24), linked, N-acetylglucosamine substituted, EC 2.7.8.-
   Anteisopentadecanoyllipoteichoic acid (n=24), linked, unsubstituted + 24 UDP-N-acetyl-alpha-D-glucosamine(2-) ⇌ Anteisopentadecanoyllipoteichoic acid (n=24), linked, N-acetyl-D-glucosamine + 24 H+ + 24 UDP  (cytoplasm)
   Genes: g.28898.CDS.852

41. isotetradecanoyl-lipoteichoic acid synthesis (n=24), linked, N-acetylglucosamine substituted, EC 2.7.8.-
   Isotetradecanoyllipoteichoic acid (n=24), linked, unsubstituted + 24 UDP-N-acetyl-alpha-D-glucosamine(2-) ⇌ 24 H+ + Isotetradecanoyllipoteichoic acid (n=24), linked, N-acetyl-D-glucosamine + 24 UDP  (cytoplasm)
   Genes: g.28898.CDS.852

42. isopentadecanoyl-lipoteichoic acid synthesis (n=24), linked, N-acetylglucosamine substituted, EC 2.7.8.-
   Isopentadecanoyllipoteichoic acid (n=24), linked, unsubstituted + 24 UDP-N-acetyl-alpha-D-glucosamine(2-) ⇌ 24 H+ + Isopentadecanoyllipoteichoic acid (n=24), linked, N-acetyl-D-glucosamine + 24 UDP  (cytoplasm)
   Genes: g.28898.CDS.852

43. isohexadecanoyl-lipoteichoic acid synthesis (n=24), linked, N-acetylglucosamine substituted, EC 2.7.8.-
   Isohexadecanoyllipoteichoic acid (n=24), linked, unsubstituted + 24 UDP-N-acetyl-alpha-D-glucosamine(2-) ⇌ 24 H+ + Isohexadecanoyllipoteichoic acid (n=24), linked, N-acetyl-D-glucosamine + 24 UDP  (cytoplasm)
   Genes: g.28898.CDS.852

44. UDP-N-acetylenolpyruvoylglucosamine reductase, EC 1.1.1.158
   H+ + NADPH + UDP-N-acetyl-3-O-(1-carboxyvinyl)-D-glucosamine → NADP+ + UDP-N-acetylmuramate  (cytoplasm)
   Genes: g.28898.CDS.1699

45. UDP-N-acetylmuramoyl-L-alanine synthetase, EC 6.3.2.8
   L-alanine + ATP + UDP-N-acetylmuramate → ADP + H+ + phosphate + UDP-N-acetylmuramoyl-L-alanine  (cytoplasm)

46. UDP-N-acetylmuramoyl-L-alanyl-D-glutamate synthetase, EC 6.3.2.9
   ATP + D-Glutamate + UDP-N-acetylmuramoyl-L-alanine → ADP + H+ + phosphate + UDP-N-acetylmuramoyl-L-alanyl-D-glutamate  (cytoplasm)
   Genes: g.28898.CDS.1958

47. UDP-N-acetylmuramoyl-L-alanyl-D-glutamyl-meso-2,6-diaminopimelate synthetase, EC 6.3.2.13
   meso-2,6-Diaminoheptanedioate + ATP + UDP-N-acetylmuramoyl-L-alanyl-D-glutamate → ADP + H+ + phosphate + UDP-N-acetylmuramoyl-L-alanyl-D-gamma-glutamyl-meso-2,6-diaminopimelate  (cytoplasm)
   Genes: g.28898.CDS.1643

48. UDP-N-acetylmuramoyl-L-alanyl-D-glutamyl-meso-2,6-diaminopimeloyl-D-alanyl-D-alanine synthetase, EC 6.3.2.15
   D-Alanyl-D-alanine + ATP + UDP-N-acetylmuramoyl-L-alanyl-D-gamma-glutamyl-meso-2,6-diaminopimelate → ADP + H+ + phosphate + UDP-N-acetylmuramoyl-L-alanyl-D-glutamyl-meso-2,6-diaminopimeloyl-D-alanyl-D-alanine  (cytoplasm)
   Genes: g.28898.CDS.406

49. Undecaprenyl diphosphate synthase, EC 2.5.1.31
   Farnesyl diphosphate + 8 Isopentenyl diphosphate → 8 Diphosphate + Undecaprenyl diphosphate  (cytoplasm)
   Genes: g.28898.CDS.1926

Genes: g.28898.CDS.852, g.28898.CDS.1823, g.28898.CDS.1945, 997350.3.1046_5_4.peg, g.28898.CDS.2090, g.28898.CDS.1802, g.28898.CDS.1805, g.28898.CDS.1740, 997350.3.838_3.peg, g.28898.CDS.1643, g.28898.CDS.979, g.28898.CDS.1958, g.28898.CDS.1699, g.28898.CDS.872, g.28898.CDS.1926, g.28898.CDS.406

Subsystem: Cell wall biosynthesis